Polypeptide chain elongation in Marinobacter litoralis

Class: Protein biosynthesis. Proteins placed by automatic annotation (unreviewed entries).

Other members. Genes: efp (DOQ08_01382, A0A3M2RFJ7)
